One subsystem of EMBL GEMs Lactobacillus fuchuensis DSM 14340 JCM 11249, a genome-scale metabolic model of Lactobacillus fuchuensis DSM 14340 JCM 11249: 60 reactions and 32 genes.
The model file names no subsystems; reactions are grouped by the subsystem or pathway that their identifiers have in BiGG, VMH, KEGG or MetaCyc, so a group may be only a fragment of its pathway.

- AMP + ATP <-> 2 ADP in the cytosol. Adenylate kinase (EC 2.7.4.3), encoded by WP_025083337.1.
- AMP + GTP <-> ADP + GDP in the cytosol. Adentylate kinase (GTP) (EC 2.7.4.4), no gene assigned.
- ADPribose + H2O -> AMP + 2 H+ + Alpha-D-Ribose 5-phosphate in the cytosol. ADPribose diphosphatase (EC 3.6.1.13), encoded by AC1U0W_RS08850 [WP_025082430_1] or WP_025082994.1 or WP_025083937.1 or WP_081779558.1.
- Adenine + 5-Phospho-alpha-D-ribose 1-diphosphate -> AMP + Diphosphate in the cytosol. Adenine phosphoribosyltransferase (EC 2.4.2.8), encoded by purR [WP_025082959_1].
- Cytosine + H+ + H2O -> Ammonium + Uracil in the cytosol. Cytosine deaminase (EC 3.5.4.1), no gene assigned.
- Deoxyuridine + Phosphate <-> 2-Deoxy-D-ribose 1-phosphate + Uracil in the cytosol. Deoxyuridine phosphorylase (EC 2.4.2.4), no gene assigned.
- Deoxyguanosine + Phosphate <-> 2-Deoxy-D-ribose 1-phosphate + Guanine in the cytosol. Purine-nucleoside phosphorylase (Deoxyguanosine) (EC 2.4.2.4), no gene assigned.
- Deoxyinosine + Phosphate <-> 2-Deoxy-D-ribose 1-phosphate + Hypoxanthine in the cytosol. Purine-nucleoside phosphorylase (Deoxyinosine) (EC 2.4.2.4), no gene assigned.
- Hypoxanthine + 5-Phospho-alpha-D-ribose 1-diphosphate -> IMP + Diphosphate in the cytosol. Hypoxanthine phosphoribosyltransferase (Hypoxanthine) (EC 2.4.2.8), encoded by WP_025083884.1.
- Inosine + Phosphate <-> Hypoxanthine + Alpha-D-Ribose 1-phosphate in the cytosol. Purine-nucleoside phosphorylase (Inosine) (EC 2.4.2.15), no gene assigned.
- Guanine + H+ + H2O -> Ammonium + Xanthine in the cytosol. Guanine deaminase (EC 3.5.4.3), encoded by WP_051552783.1.
- 5-Phospho-alpha-D-ribose 1-diphosphate + Xanthine -> Diphosphate + Xanthosine 5'-phosphate in the cytosol. Xanthine phosphoribosyltransferase (EC 2.4.2.8), encoded by WP_025083248.1.
- H2O + Xanthosine 5'-phosphate -> Phosphate + Xanthosine in the cytosol. 5'-nucleotidase (XMP) (EC 3.1.3.5), encoded by WP_025083478.1.
- Guanine + 5-Phospho-alpha-D-ribose 1-diphosphate -> GMP + Diphosphate in the cytosol. Guanine phosphoribosyltransferase (EC 2.4.2.8), encoded by purR [WP_025082959_1] or WP_025083884.1.
- ATP + GMP <-> ADP + GDP in the cytosol. Guanylate kinase (GMP:ATP) (EC 2.7.4.8), encoded by gmk [WP_025082488_1] or AC1U0W_RS02045 [WP_025082748_1].
- 5-Phospho-alpha-D-ribose 1-diphosphate + Uracil -> Diphosphate + UMP in the cytosol. Uracil phosphoribosyltransferase (EC 2.4.2.9), encoded by upp [WP_025083210_1] or WP_035438816.1.
- H2O + UMP -> Phosphate + Uridine in the cytosol. 5'-nucleotidase (UMP) (EC 3.1.3.5), encoded by WP_025083478.1 or WP_025083737.1.
- ATP + Uridine -> ADP + H+ + UMP in the cytosol. Uridine kinase  ATPUridine (EC 2.7.1.48), encoded by udk [WP_025083620_1].
- ATP + UMP <-> ADP + UDP in the cytosol. UMP kinase (EC 2.7.4.4), encoded by cmk [WP_025082342_1] or pyrH [WP_025083487_1].
- GTP + Uridine -> GDP + H+ + UMP in the cytosol. Uridine kinase (GTP:Uridine) (EC 2.7.1.48), encoded by udk [WP_025083620_1].
- ATP + CMP <-> ADP + CDP in the cytosol. Cytidylate kinase (CMP) (EC 2.7.4.25), encoded by cmk [WP_025082342_1].
- CDP + Reduced thioredoxin -> DCDP + H2O + Oxidized thioredoxin in the cytosol. Ribonucleoside-diphosphate reductase (CDP) (EC 1.17.4.1), encoded by trxA [WP_025082916_1] or WP_025083234.1 or (WP_025082576.1 and nrdE [WP_035438814_1]).
- ATP + DCMP <-> ADP + DCDP in the cytosol. Cytidylate kinase (dCMP) (EC 2.7.4.25), encoded by cmk [WP_025082342_1].
- ATP + DAMP <-> ADP + DADP in the cytosol. Deoxyadenylate kinase (EC 2.7.4.3), encoded by AC1U0W_RS08300 [WP_025082333_1] or WP_025083337.1.
- ATP + DGMP <-> ADP + DGDP in the cytosol. Deoxyguanylate kinase (dGMP:ATP) (EC 2.7.4.8), encoded by gmk [WP_025082488_1] or AC1U0W_RS02045 [WP_025082748_1].
- ATP + DGDP <-> ADP + DGTP in the cytosol. Nucleoside-diphosphate kinase (ATP:dGDP) (EC 2.7.4.6), no gene assigned.
- GTP + H+ + H2O -> Ammonium + XTP in the cytosol. GTP amine hydrolysis (spontaneous), spontaneous (no gene).
- H2O + XTP -> H+ + Diphosphate + Xanthosine 5'-phosphate in the cytosol. Nucleoside triphosphate pyrophosphorylase (xtp) (EC 3.6.1.66), encoded by WP_035439098.1.
- ATP + UDP <-> ADP + UTP in the cytosol. Nucleoside-diphosphate kinase (ATP:UDP) (EC 2.7.4.6), no gene assigned.
- Reduced thioredoxin + UTP -> DUTP + H2O + Oxidized thioredoxin in the cytosol. Ribonucleoside triphosphate reductase  UTP (EC 1.17.4.2), encoded by AC1U0W_RS09875 [WP_025083071_1] or WP_025083360.1.
- ATP + DUDP <-> ADP + DUTP in the cytosol. Nucleoside-diphosphate kinase (ATP:dUDP) (EC 2.7.4.6), no gene assigned.
- ATP + H+ + Nicotinate D-ribonucleotide <-> Deamino-NAD+ + Diphosphate in the cytosol. Nicotinate-nucleotide adenylyltransferase (EC 2.7.7.18), encoded by WP_025083910.1.
- CMP + H2O -> Cytidine + Phosphate in the cytosol. 5'-nucleotidase (CMP) (EC 3.1.3.91), encoded by WP_025083478.1.
- ATP + Cytidine -> ADP + CMP + H+ in the cytosol. ATP:cytidine 5'-phosphotransferase (EC 2.7.1.48), encoded by udk [WP_025083620_1].
- Cytidine + GTP -> CMP + GDP + H+ in the cytosol. Cytidine kinase (GTP) (EC 2.7.1.48), encoded by udk [WP_025083620_1].
- DAMP + H2O -> Deoxyadenosine + Phosphate in the cytosol. 5'-nucleotidase (dAMP) (EC 3.1.3.89), encoded by WP_025083478.1.
- Deoxyadenosine + H+ + H2O -> Deoxyinosine + Ammonium in the cytosol. Deoxyadenosine deaminase (EC 3.5.4.4), no gene assigned.
- AMP + H2O -> Adenosine + Phosphate in the cytosol. 5'-nucleotidase (AMP) (EC 3.1.3.5), encoded by WP_025083478.1.
- Adenosine + ATP -> ADP + AMP + H+ in the cytosol. Adenosine kinase (EC 2.7.1.74), encoded by WP_025083550.1.
- DGMP + H2O -> Deoxyguanosine + Phosphate in the cytosol. 5'-nucleotidase (dGMP) (EC 3.1.3.89), encoded by WP_025083478.1.
- H2O + ITP -> H+ + IDP + Phosphate in the cytosol. Nucleoside-triphosphatase (ITP) (EC 3.6.1.5), encoded by rsgA [WP_025082493_1].
- GTP + H2O -> GDP + H+ + Phosphate in the cytosol. Nucleoside-triphosphatase (GTP) (EC 3.6.5.6), encoded by rsgA [WP_025082493_1].
- CTP + H2O -> CDP + H+ + Phosphate in the cytosol. Nucleoside-triphosphatase (CTP) (EC 3.6.1.5), encoded by rsgA [WP_025082493_1].
- CTP + H2O -> CMP + H+ + Diphosphate in the cytosol. Nucleoside triphosphate pyrophosphorylase (ctp) (EC 3.6.1.8), encoded by WP_025082994.1.
- ADP + Reduced thioredoxin -> DADP + H2O + Oxidized thioredoxin in the cytosol. Ribonucleoside-diphosphate reductase (ADP) (EC 1.17.4.1), encoded by trxA [WP_025082916_1] or WP_025083234.1.
- GDP + Reduced thioredoxin -> DGDP + H2O + Oxidized thioredoxin in the cytosol. Ribonucleoside-diphosphate reductase (GDP) (EC 1.17.4.1), encoded by trxA [WP_025082916_1] or WP_025083234.1 or (WP_025082576.1 and nrdE [WP_035438814_1]).
- Reduced thioredoxin + UDP -> DUDP + H2O + Oxidized thioredoxin in the cytosol. Ribonucleoside-diphosphate reductase (UDP) (EC 1.17.4.1), encoded by trxA [WP_025082916_1] or WP_025083234.1.
- ATP + DUMP <-> ADP + DUDP in the cytosol. Uridylate kinase (dUMP) (EC 2.7.4.9), encoded by cmk [WP_025082342_1] or tmk [WP_025082728_1] or pyrH [WP_025083487_1].
- ATP + Reduced thioredoxin -> DATP + H2O + Oxidized thioredoxin in the cytosol. Ribonucleoside triphosphate reductase  ATP (EC 1.17.4.2), encoded by AC1U0W_RS09875 [WP_025083071_1] or WP_025083360.1.
- GTP + Reduced thioredoxin -> DGTP + H2O + Oxidized thioredoxin in the cytosol. Ribonucleoside triphosphate reductase  GTP (EC 1.17.4.2), encoded by AC1U0W_RS09875 [WP_025083071_1] or WP_025083360.1.
- CTP + Reduced thioredoxin -> DCTP + H2O + Oxidized thioredoxin in the cytosol. Ribonucleoside triphosphate reductase  CTP (EC 1.17.4.2), encoded by AC1U0W_RS09875 [WP_025083071_1] or WP_025083360.1.
- DCTP + H2O -> DCMP + H+ + Diphosphate in the cytosol. Nucleoside triphosphate pyrophosphorylase (dctp) (EC 3.6.1.65), encoded by WP_025082994.1.
- DCMP + H2O -> Deoxycytidine + Phosphate in the cytosol. 5'-nucleotidase (dCMP) (EC 3.1.3.89), encoded by WP_025083478.1.
- ATP + DTMP <-> ADP + DTDP in the cytosol. DTMP kinase (EC 2.7.4.9), encoded by tmk [WP_025082728_1].
- ATP + DTDP <-> ADP + DTTP in the cytosol. Nucleoside-diphosphate kinase (ATP:dTDP) (EC 2.7.4.6), no gene assigned.
- ATP + Deoxyuridine -> ADP + DUMP + H+ in the cytosol. Deoxyuridine kinase (ATP:Deoxyuridine) (EC 2.7.1.21), encoded by WP_025083206.1.
- DUMP + H2O -> Deoxyuridine + Phosphate in the cytosol. 5'-nucleotidase (dUMP) (EC 3.1.3.89), encoded by WP_025083478.1 or WP_025083737.1.
- DUMP + 5,10-Methylenetetrahydrofolate -> 7,8-Dihydrofolate + DTMP in the cytosol. Thymidylate synthase (EC 2.1.1.45), encoded by AC1U0W_RS08285 [WP_025082330_1].
- DTMP + H2O -> Phosphate + Thymidine in the cytosol. 5'-nucleotidase (dTMP) (EC 3.1.3.89), encoded by WP_025083478.1 or WP_025083737.1.
- ATP + Thymidine -> ADP + DTMP + H+ in the cytosol. Thymidine kinase (ATP:thymidine) (EC 2.7.1.21), encoded by WP_025083206.1.

Genes: WP_025083337.1, WP_025083550.1, AC1U0W_RS08850, WP_025082994.1, WP_025083937.1, WP_081779558.1, purR, udk, cmk, AC1U0W_RS08300, gmk, AC1U0W_RS02045, tmk, WP_025083206.1, WP_051552783.1, WP_025083884.1, WP_025083910.1, WP_025083478.1, WP_025083737.1, rsgA, WP_035439098.1, trxA, WP_025083234.1, WP_025082576.1, nrdE, AC1U0W_RS09875, WP_025083360.1, AC1U0W_RS08285, pyrH, upp, WP_035438816.1, WP_025083248.1

Subsystem: Nucleotide Salvage Pathway